# Citrate cycle (TCA cycle) - Xanthomonas cucurbitae
KEGG pathway xcz00020
Organism: Xanthomonas cucurbitae (Prokaryotes > Bacteria > other Gammaproteobacteria > Xanthomonas)
Derived from the reference map by orthology, which does not show that the pathway is active here.
Only part of this genome's gene assignments is listed here.
Class: Metabolism > Carbohydrate metabolism

## Citrate cycle (TCA cycle, Krebs cycle) (module M00009, complete in this genome)
1. Acetyl-CoA + Oxaloacetate <=> Citrate. Citrate + CoA <=> Acetyl-CoA + H2O + Oxaloacetate (R00351, EC 2.3.3.1, 2.3.3.5). Catalysed by citrate synthase: EBN15_15035; 2-methylcitrate synthase: EBN15_04535.
2. Citrate <=> Isocitrate. Citrate <=> cis-Aconitate + H2O (R01325, EC 4.2.1.3). Catalysed by aconitate hydratase 2 / 2-methylisocitrate dehydratase: acnB (EBN15_08085); aconitate hydratase A / 2-methylisocitrate dehydratase: acnA (EBN15_08070). Then: Isocitrate <=> cis-Aconitate + H2O (R01900, EC 4.2.1.3). Catalysed by aconitate hydratase 2 / 2-methylisocitrate dehydratase: acnB; aconitate hydratase A / 2-methylisocitrate dehydratase: acnA. Alternatively: Citrate <=> Isocitrate (R01324, EC 4.2.1.3). Catalysed by aconitate hydratase 2 / 2-methylisocitrate dehydratase: acnB; aconitate hydratase A / 2-methylisocitrate dehydratase: acnA.
3. Isocitrate => 2-Oxoglutarate. Isocitrate + NADP+ <=> Oxalosuccinate + NADPH + H+ (R01899, EC 1.1.1.42). Catalysed by isocitrate dehydrogenase: EBN15_17080. Then: Oxalosuccinate <=> 2-Oxoglutarate + CO2 (R00268, EC 1.1.1.42). Catalysed by isocitrate dehydrogenase: EBN15_17080. Alternatively: Isocitrate + NADP+ <=> 2-Oxoglutarate + CO2 + NADPH + H+ (R00267, EC 1.1.1.42). Catalysed by isocitrate dehydrogenase: EBN15_17080. Alternatively: Isocitrate + NAD+ <=> 2-Oxoglutarate + CO2 + NADH + H+ (R00709, EC 1.1.1.41). Catalysed by isocitrate dehydrogenase (NAD+): EBN15_04135.
4. 2-Oxoglutarate + Enzyme N6-(lipoyl)lysine => [Dihydrolipoyllysine-residue succinyltransferase] S-succinyldihydrolipoyllysine. 2-Oxoglutarate + Thiamin diphosphate <=> 3-Carboxy-1-hydroxypropyl-ThPP + CO2 (R00621, EC 1.2.4.2). Catalysed by 2-oxoglutarate dehydrogenase E1 component: EBN15_06465. Then: 3-Carboxy-1-hydroxypropyl-ThPP + Enzyme N6-(lipoyl)lysine <=> [Dihydrolipoyllysine-residue succinyltransferase] S-succinyldihydrolipoyllysine + Thiamin diphosphate (R03316, EC 1.2.4.2). Catalysed by 2-oxoglutarate dehydrogenase E1 component: EBN15_06465. Alternatively: 2-Oxoglutarate + Enzyme N6-(lipoyl)lysine <=> [Dihydrolipoyllysine-residue succinyltransferase] S-succinyldihydrolipoyllysine + CO2 (R01700, EC 1.2.4.2). Catalysed by 2-oxoglutarate dehydrogenase E1 component: EBN15_06465.
5. [Dihydrolipoyllysine-residue succinyltransferase] S-succinyldihydrolipoyllysine <=> Succinyl-CoA + Enzyme N6-(dihydrolipoyl)lysine. Succinyl-CoA + Enzyme N6-(dihydrolipoyl)lysine <=> CoA + [Dihydrolipoyllysine-residue succinyltransferase] S-succinyldihydrolipoyllysine (R02570, EC 2.3.1.61). Catalysed by 2-oxoglutarate dehydrogenase E2 component (dihydrolipoamide succinyltransferase): sucB (EBN15_06460).
6. Enzyme N6-(dihydrolipoyl)lysine <=> Enzyme N6-(lipoyl)lysine. Enzyme N6-(dihydrolipoyl)lysine + NAD+ <=> Enzyme N6-(lipoyl)lysine + NADH + H+ (R07618, EC 1.8.1.4). Catalysed by dihydrolipoyl dehydrogenase: lpdA (EBN15_06455), lpdA (EBN15_17340).
7. Succinyl-CoA <=> Succinate. ATP + Succinate + CoA <=> ADP + Orthophosphate + Succinyl-CoA (R00405, EC 6.2.1.5). Catalysed by succinyl-CoA synthetase alpha subunit: sucD (EBN15_14175); succinyl-CoA synthetase beta subunit: EBN15_14180.
8. Succinate <=> Fumarate. Quinone + Succinate <=> Hydroquinone + Fumarate (R02164, EC 1.3.5.1). Catalysed by succinate dehydrogenase flavoprotein subunit: EBN15_11135; succinate dehydrogenase iron-sulfur subunit: EBN15_11140; succinate dehydrogenase cytochrome b subunit: sdhC (EBN15_11125); succinate dehydrogenase membrane anchor subunit: sdhD (EBN15_11130).
9. Fumarate <=> (S)-Malate. (S)-Malate <=> Fumarate + H2O (R01082, EC 4.2.1.2). Catalysed by fumarate hydratase, class I: EBN15_06155; fumarate hydratase, class II: EBN15_06500.
10. (S)-Malate <=> Oxaloacetate. (S)-Malate + NAD+ <=> Oxaloacetate + NADH + H+ (R00342, EC 1.1.1.37). Catalysed by malate dehydrogenase: EBN15_03950.

## Pyruvate oxidation, pyruvate => acetyl-CoA (module M00307, complete in this genome)
1. Pyruvate + Thiamin diphosphate => 2-(alpha-Hydroxyethyl)thiamine diphosphate. Pyruvate + Thiamin diphosphate <=> 2-(alpha-Hydroxyethyl)thiamine diphosphate + CO2 (R00014, EC 1.2.4.1). Catalysed by pyruvate dehydrogenase E1 component: aceE (EBN15_17720).
2. 2-(alpha-Hydroxyethyl)thiamine diphosphate + Enzyme N6-(lipoyl)lysine <=> [Dihydrolipoyllysine-residue acetyltransferase] S-acetyldihydrolipoyllysine + Thiamin diphosphate (R03270, EC 1.2.4.1). Catalysed by pyruvate dehydrogenase E1 component: aceE.
3. [Dihydrolipoyllysine-residue acetyltransferase] S-acetyldihydrolipoyllysine <=> Acetyl-CoA + Enzyme N6-(dihydrolipoyl)lysine. Acetyl-CoA + Enzyme N6-(dihydrolipoyl)lysine <=> CoA + [Dihydrolipoyllysine-residue acetyltransferase] S-acetyldihydrolipoyllysine (R02569, EC 2.3.1.12). Catalysed by pyruvate dehydrogenase E2 component (dihydrolipoyllysine-residue acetyltransferase): aceF (EBN15_17350).
Alternative to steps 1-3: Pyruvate => Acetyl-CoA. Pyruvate + CoA + NAD+ <=> Acetyl-CoA + CO2 + NADH + H+ (R00209, EC 1.2.1.104). Catalysed by pyruvate dehydrogenase E1 component: aceE; dihydrolipoyl dehydrogenase: lpdA; pyruvate dehydrogenase E2 component (dihydrolipoyllysine-residue acetyltransferase): aceF.
4. Enzyme N6-(dihydrolipoyl)lysine <=> Enzyme N6-(lipoyl)lysine. Reaction R07618 (lpdA), as in step 6 of module M00009.

## Modules complete in this genome
Citrate cycle, first carbon oxidation, oxaloacetate => 2-oxoglutarate (M00010)
Citrate cycle, second carbon oxidation, 2-oxoglutarate => oxaloacetate (M00011)
Citrate cycle (TCA cycle, Krebs cycle) (M00009)
Pyruvate oxidation, pyruvate => acetyl-CoA (M00307)
Methylcitrate cycle (M00982)
